KBase model GCF_000969885.1: Riboflavin metabolism
Organism: Methanosarcina thermophila TM-1
9 reactions and 5 genes.
The model file names no subsystems; reactions are grouped by the subsystem or pathway that their identifiers have in BiGG, VMH, KEGG or MetaCyc, so a group may be only a fragment of its pathway.

1. D-ribulose 5-phosphate formate-lyase (L-3,4-dihydroxybutan-2-one 4-phosphate-forming) (rxn05040_c0), EC 4.1.99.12
   D-Ribulose5-phosphate => Formate + H+ + 3-4-dihydroxy-2-butanone4-phosphate  (cytosol)
   Genes: ribB

2. 5-amino-6-(D-ribitylamino)uracil butanedionetransferase (rxn03080_c0), EC 2.5.1.78
   4--1-D-Ribitylamino-5-aminouracil + 3-4-dihydroxy-2-butanone4-phosphate <=> 2 H2O + Phosphate + H+ + 6-7-Dimethyl-8--1-D-ribityllumazine  (cytosol)
   Genes: ribH

3. 6,7-Dimethyl-8-(1-D-ribityl)lumazine:6,7-dimethyl-8-(1-D-ribityl)lumazine 2,3-butanediyltransferase (rxn00048_c0), EC 2.5.1.9
   H+ + 2 6-7-Dimethyl-8--1-D-ribityllumazine => Riboflavin + 4--1-D-Ribitylamino-5-aminouracil  (cytosol)
   Genes: ribC

4. ATP:riboflavin 5'-phosphotransferase (rxn00392_c0), EC 2.7.1.26
   ATP + Riboflavin => ADP + FMN + H+  (cytosol)

5. ATP:FMN adenylyltransferase (rxn00122_c0), EC 2.7.7.2
   ATP + FMN => PPi + FAD  (cytosol)

6. 5-amino-6-(5-phosphoribitylamino)uracil:NADP+ 1'-oxidoreductase (rxn02474_c0), EC 1.1.1.193
   NADP + 5-Amino-6--5-phosphoribitylaminouracil <=> NADPH + H+ + 5-Amino-6--5-phosphoribosylaminouracil  (cytosol)
   Genes: MSTHT_RS09255 and MSTHT_RS07625

7. GTP 7,8-8,9-dihydrolase (diphosphate-forming) (rxn00300_c0), EC 3.5.4.25
   3 H2O + GTP => PPi + Formate + 3 H+ + 2,5-Diamino-6-(5'-phosphoribosylamino)-4-pyrimidineone  (cytosol)

8. 2,5-Diamino-6-hydroxy-4-(5-phosphoribosylamino)-pyrimidine 2-aminohydrolase (rxn02475_c0), EC 3.5.4.26
   H2O + H+ + 2,5-Diamino-6-(5'-phosphoribosylamino)-4-pyrimidineone => NH3 + 5-Amino-6--5-phosphoribosylaminouracil  (cytosol)
   Genes: MSTHT_RS09255 and MSTHT_RS07625

9. pyrimidine phosphatase (rxn05039_c0), EC 3.1.3.-, 3.1.3.104
   H2O + 5-Amino-6--5-phosphoribitylaminouracil => Phosphate + 4--1-D-Ribitylamino-5-aminouracil  (cytosol)